Regulon: glysoja_013970 targets (part 1 of 2)
Species: Glycine soja
Database: PlantRegMap
Method: promoter scan with the factor's binding motif, no further support

Genes with the motif in their promoter (3172):
glysoja_028742, glysoja_018541, glysoja_026987, glysoja_032902, glysoja_047015, glysoja_028477, glysoja_014460, glysoja_038791, glysoja_038596, glysoja_027158, glysoja_030453, glysoja_047969, glysoja_033213, glysoja_028629, glysoja_008710, glysoja_043212, glysoja_041248, glysoja_027408, glysoja_033689, glysoja_032398, glysoja_028189, glysoja_037973, glysoja_028379, glysoja_032629, glysoja_024618,
glysoja_028571, glysoja_044873, glysoja_029301, glysoja_009352, glysoja_009092, glysoja_013689, glysoja_037257, glysoja_030575, glysoja_040463, glysoja_015901, glysoja_003577, glysoja_013711, glysoja_036955, glysoja_030741, glysoja_030677, glysoja_038650, glysoja_033141, glysoja_016320, glysoja_048779, glysoja_029105, glysoja_014514, glysoja_030743, glysoja_044690, glysoja_021790, glysoja_025531,
glysoja_038880, glysoja_038336, glysoja_001426, glysoja_043614, glysoja_018277, glysoja_036242, glysoja_033594, glysoja_008648, glysoja_032412, glysoja_026114, glysoja_044413, glysoja_046269, glysoja_014560, glysoja_001996, glysoja_022882, glysoja_011942, glysoja_025732, glysoja_007018, glysoja_026395, glysoja_012860, glysoja_007224, glysoja_034823, glysoja_016765, glysoja_035264, glysoja_013881,
glysoja_034315, glysoja_027603, glysoja_019673, glysoja_034665, glysoja_003323, glysoja_023910, glysoja_016339, glysoja_016319, glysoja_006112, glysoja_034655, glysoja_031965, glysoja_004231, glysoja_040377, glysoja_028134, glysoja_013835, glysoja_026374, glysoja_030523, glysoja_018988, glysoja_004933, glysoja_024232, glysoja_031677, glysoja_011988, glysoja_022275, glysoja_007753, glysoja_047598,
glysoja_047403, glysoja_047174, glysoja_048926, glysoja_027276, glysoja_032022, glysoja_031416, glysoja_007238, glysoja_043146, glysoja_026888, glysoja_016869, glysoja_018827, glysoja_001584, glysoja_028666, glysoja_020515, glysoja_029545, glysoja_037610, glysoja_040189, glysoja_004768, glysoja_049456, glysoja_025909, glysoja_045949, glysoja_016649, glysoja_034357, glysoja_023973, glysoja_024789,
glysoja_038639, glysoja_033400, glysoja_024162, glysoja_027356, glysoja_003072, glysoja_044224, glysoja_007528, glysoja_040869, glysoja_017847, glysoja_019498, glysoja_000369, glysoja_046123, glysoja_009378, glysoja_018846, glysoja_041372, glysoja_033006, glysoja_007738, glysoja_009712, glysoja_006711, glysoja_041225, glysoja_034223, glysoja_009024, glysoja_008271, glysoja_019007, glysoja_004669,
glysoja_004463, glysoja_006733, glysoja_025995, glysoja_009458, glysoja_001717, glysoja_042577, glysoja_021499, glysoja_037299, glysoja_035743, glysoja_039356, glysoja_024925, glysoja_039019, glysoja_026622, glysoja_012896, glysoja_020934, glysoja_023832, glysoja_002367, glysoja_010496, glysoja_040825, glysoja_002015, glysoja_003351, glysoja_022888, glysoja_001369, glysoja_036929, glysoja_040778,
glysoja_003264, glysoja_042235, glysoja_013655, glysoja_025321, glysoja_041817, glysoja_021897, glysoja_034520, glysoja_035942, glysoja_041979, glysoja_032567, glysoja_044379, glysoja_004198, glysoja_009954, glysoja_028362, glysoja_047527, glysoja_038972, glysoja_043539, glysoja_034754, glysoja_030877, glysoja_039029, glysoja_022138, glysoja_041147, glysoja_048310, glysoja_044198, glysoja_018883,
glysoja_019282, glysoja_013543, glysoja_015786, glysoja_041106, glysoja_021163, glysoja_001959, glysoja_038810, glysoja_023421, glysoja_038743, glysoja_007639, glysoja_025403, glysoja_020512, glysoja_003709, glysoja_013884, glysoja_040611, glysoja_027681, glysoja_017508, glysoja_014309, glysoja_028326, glysoja_024058, glysoja_031642, glysoja_026477, glysoja_045545, glysoja_013015, glysoja_035193,
glysoja_012190, glysoja_040927, glysoja_019214, glysoja_030554, glysoja_034792, glysoja_029208, glysoja_009716, glysoja_050300, glysoja_005271, glysoja_045873, glysoja_043129, glysoja_017457, glysoja_030968, glysoja_011945, glysoja_015322, glysoja_019185, glysoja_008558, glysoja_037634, glysoja_037421, glysoja_020163, glysoja_009507, glysoja_030574, glysoja_001636, glysoja_000995, glysoja_003335,
glysoja_040679, glysoja_015791, glysoja_006858, glysoja_016066, glysoja_013645, glysoja_023368, glysoja_038269, glysoja_034408, glysoja_015339, glysoja_024682, glysoja_027267, glysoja_044173, glysoja_037117, glysoja_011933, glysoja_038925, glysoja_011493, glysoja_026141, glysoja_013862, glysoja_003912, glysoja_023149, glysoja_009830, glysoja_006201, glysoja_009416, glysoja_019691, glysoja_005531,
glysoja_049772, glysoja_004232, glysoja_016079, glysoja_018311, glysoja_042795, glysoja_027398, glysoja_016758, glysoja_009073, glysoja_021088, glysoja_005177, glysoja_008349, glysoja_024991, glysoja_004380, glysoja_019068, glysoja_014809, glysoja_019669, glysoja_039315, glysoja_045250, glysoja_011206, glysoja_036869, glysoja_013830, glysoja_040862, glysoja_041243, glysoja_023235, glysoja_044502,
glysoja_027677, glysoja_037286, glysoja_021438, glysoja_027333, glysoja_000297, glysoja_016027, glysoja_025509, glysoja_016396, glysoja_043576, glysoja_040375, glysoja_004084, glysoja_021156, glysoja_027374, glysoja_049622, glysoja_026441, glysoja_034753, glysoja_005077, glysoja_026229, glysoja_009949, glysoja_010380, glysoja_004429, glysoja_015633, glysoja_020821, glysoja_002275, glysoja_045480,
glysoja_024749, glysoja_041804, glysoja_030819, glysoja_030385, glysoja_027915, glysoja_042386, glysoja_032048, glysoja_013860, glysoja_048299, glysoja_003296, glysoja_028797, glysoja_014025, glysoja_002903, glysoja_002899, glysoja_036939, glysoja_013448, glysoja_011769, glysoja_044401, glysoja_031214, glysoja_009701, glysoja_015319, glysoja_010148, glysoja_021057, glysoja_013359, glysoja_035052,
glysoja_000680, glysoja_016068, glysoja_039551, glysoja_029821, glysoja_018154, glysoja_045459, glysoja_044584, glysoja_017491, glysoja_035817, glysoja_049257, glysoja_024148, glysoja_010193, glysoja_020752, glysoja_036847, glysoja_042613, glysoja_040527, glysoja_024233, glysoja_015122, glysoja_004464, glysoja_024951, glysoja_011830, glysoja_042418, glysoja_048374, glysoja_007021, glysoja_021814,
glysoja_021347, glysoja_004285, glysoja_049684, glysoja_004821, glysoja_030203, glysoja_007722, glysoja_012865, glysoja_010597, glysoja_018572, glysoja_023694, glysoja_023868, glysoja_038623, glysoja_019716, glysoja_035077, glysoja_038191, glysoja_005462, glysoja_010357, glysoja_020054, glysoja_009116, glysoja_009377, glysoja_002479, glysoja_038270, glysoja_046401, glysoja_004648, glysoja_003504,
glysoja_020210, glysoja_012409, glysoja_013651, glysoja_000027, glysoja_030436, glysoja_017940, glysoja_019654, glysoja_035055, glysoja_033593, glysoja_006362, glysoja_034513, glysoja_004399, glysoja_008845, glysoja_023330, glysoja_011800, glysoja_048884, glysoja_022797, glysoja_025344, glysoja_045360, glysoja_016606, glysoja_029484, glysoja_016472, glysoja_031765, glysoja_014065, glysoja_014616,
glysoja_008371, glysoja_047001, glysoja_008026, glysoja_049216, glysoja_038000, glysoja_042426, glysoja_042198, glysoja_045156, glysoja_010122, glysoja_037116, glysoja_020637, glysoja_015668, glysoja_021681, glysoja_030836, glysoja_033601, glysoja_023660, glysoja_030512, glysoja_041068, glysoja_038242, glysoja_025215, glysoja_019348, glysoja_042461, glysoja_044058, glysoja_000416, glysoja_027718,
glysoja_017299, glysoja_024692, glysoja_008549, glysoja_034500, glysoja_035687, glysoja_033850, glysoja_021154, glysoja_009754, glysoja_021879, glysoja_008070, glysoja_009861, glysoja_013131, glysoja_020282, glysoja_019073, glysoja_040275, glysoja_041416, glysoja_049765, glysoja_044646, glysoja_046156, glysoja_037563, glysoja_025974, glysoja_000627, glysoja_045609, glysoja_002153, glysoja_019491,
glysoja_013048, glysoja_001531, glysoja_023557, glysoja_009626, glysoja_027316, glysoja_005819, glysoja_012496, glysoja_022515, glysoja_024213, glysoja_031587, glysoja_013256, glysoja_016607, glysoja_038816, glysoja_031117, glysoja_049628, glysoja_008353, glysoja_023828, glysoja_036142, glysoja_048165, glysoja_021066, glysoja_045693, glysoja_034796, glysoja_008411, glysoja_049559, glysoja_039872,
glysoja_044405, glysoja_008766, glysoja_025157, glysoja_011234, glysoja_048176, glysoja_013391, glysoja_039913, glysoja_043039, glysoja_007959, glysoja_007995, glysoja_004551, glysoja_021305, glysoja_029651, glysoja_022971, glysoja_029731, glysoja_024491, glysoja_044271, glysoja_030064, glysoja_021865, glysoja_009297, glysoja_013008, glysoja_003224, glysoja_021217, glysoja_036680, glysoja_028631,
glysoja_005224, glysoja_017925, glysoja_036891, glysoja_022322, glysoja_006799, glysoja_021168, glysoja_034017, glysoja_041169, glysoja_022242, glysoja_035205, glysoja_008761, glysoja_009002, glysoja_018089, glysoja_018048, glysoja_015671, glysoja_025510, glysoja_038272, glysoja_012100, glysoja_032949, glysoja_020244, glysoja_034262, glysoja_035218, glysoja_028498, glysoja_042318, glysoja_004516,
glysoja_019493, glysoja_021497, glysoja_002431, glysoja_044582, glysoja_049337, glysoja_022557, glysoja_010907, glysoja_014044, glysoja_010334, glysoja_029690, glysoja_047985, glysoja_035075, glysoja_031002, glysoja_037880, glysoja_030544, glysoja_000389, glysoja_042856, glysoja_008157, glysoja_018679, glysoja_017099, glysoja_043296, glysoja_005778, glysoja_020822, glysoja_014645, glysoja_016118,
glysoja_030361, glysoja_005030, glysoja_047329, glysoja_034016, glysoja_017157, glysoja_038197, glysoja_042939, glysoja_002348, glysoja_001099, glysoja_039775, glysoja_047227, glysoja_031693, glysoja_050368, glysoja_049041, glysoja_006877, glysoja_033757, glysoja_022774, glysoja_005201, glysoja_034624, glysoja_043952, glysoja_019149, glysoja_022228, glysoja_047510, glysoja_010063, glysoja_004890,
glysoja_033030, glysoja_040312, glysoja_008494, glysoja_007305, glysoja_027910, glysoja_032061, glysoja_041258, glysoja_020073, glysoja_000769, glysoja_005932, glysoja_024536, glysoja_010993, glysoja_027542, glysoja_001129, glysoja_023764, glysoja_027258, glysoja_021561, glysoja_010248, glysoja_003232, glysoja_040506, glysoja_047340, glysoja_011728, glysoja_015308, glysoja_003348, glysoja_034461,
glysoja_014538, glysoja_036528, glysoja_020975, glysoja_048431, glysoja_040320, glysoja_039960, glysoja_031908, glysoja_006913, glysoja_001533, glysoja_041880, glysoja_022943, glysoja_015898, glysoja_031815, glysoja_039735, glysoja_005947, glysoja_019789, glysoja_046683, glysoja_040065, glysoja_048341, glysoja_018081, glysoja_050277, glysoja_042004, glysoja_040600, glysoja_034763, glysoja_044713,
glysoja_037673, glysoja_009753, glysoja_017721, glysoja_044049, glysoja_040001, glysoja_017522, glysoja_035918, glysoja_009635, glysoja_031749, glysoja_048718, glysoja_024500, glysoja_043394, glysoja_014569, glysoja_030589, glysoja_026638, glysoja_019624, glysoja_047007, glysoja_024014, glysoja_036370, glysoja_037496, glysoja_048354, glysoja_018164, glysoja_047697, glysoja_042204, glysoja_007933,
glysoja_029646, glysoja_030432, glysoja_008991, glysoja_044943, glysoja_001980, glysoja_027134, glysoja_007456, glysoja_020410, glysoja_035338, glysoja_011099, glysoja_045031, glysoja_028757, glysoja_013327, glysoja_013182, glysoja_033366, glysoja_042265, glysoja_047694, glysoja_010641, glysoja_014252, glysoja_020150, glysoja_005026, glysoja_049136, glysoja_014345, glysoja_032760, glysoja_039975,
glysoja_014505, glysoja_023426, glysoja_036227, glysoja_046344, glysoja_007697, glysoja_021383, glysoja_037318, glysoja_010499, glysoja_025429, glysoja_030835, glysoja_030939, glysoja_041449, glysoja_041214, glysoja_018849, glysoja_029038, glysoja_029335, glysoja_023707, glysoja_028847, glysoja_041034, glysoja_003023, glysoja_040413, glysoja_017382, glysoja_021426, glysoja_008985, glysoja_034481,
glysoja_012342, glysoja_030404, glysoja_046505, glysoja_006015, glysoja_005530, glysoja_044219, glysoja_040942, glysoja_003225, glysoja_037053, glysoja_042602, glysoja_031775, glysoja_023854, glysoja_046694, glysoja_034664, glysoja_047723, glysoja_024028, glysoja_021801, glysoja_015972, glysoja_042666, glysoja_032403, glysoja_018657, glysoja_032724, glysoja_010037, glysoja_037726, glysoja_013686,
glysoja_043667, glysoja_048034, glysoja_032959, glysoja_031367, glysoja_018474, glysoja_015087, glysoja_002486, glysoja_023106, glysoja_038268, glysoja_000471, glysoja_006398, glysoja_013727, glysoja_019825, glysoja_047137, glysoja_030665, glysoja_011256, glysoja_013139, glysoja_002870, glysoja_036397, glysoja_005720, glysoja_020764, glysoja_003963, glysoja_003624, glysoja_014105, glysoja_031262,
glysoja_024252, glysoja_001392, glysoja_000870, glysoja_016771, glysoja_018303, glysoja_044937, glysoja_046826, glysoja_008175, glysoja_040914, glysoja_012878, glysoja_002319, glysoja_035913, glysoja_032549, glysoja_023059, glysoja_008809, glysoja_017706, glysoja_005680, glysoja_039156, glysoja_004958, glysoja_001049, glysoja_015783, glysoja_037044, glysoja_022402, glysoja_016456, glysoja_035459,
glysoja_014230, glysoja_038381, glysoja_029915, glysoja_016761, glysoja_025124, glysoja_023687, glysoja_048916, glysoja_025796, glysoja_039546, glysoja_023682, glysoja_019575, glysoja_044209, glysoja_025947, glysoja_008836, glysoja_034766, glysoja_009841, glysoja_029035, glysoja_044932, glysoja_042670, glysoja_004162, glysoja_020281, glysoja_012096, glysoja_031151, glysoja_045152, glysoja_033976,
glysoja_003943, glysoja_027712, glysoja_011376, glysoja_027215, glysoja_041825, glysoja_032356, glysoja_038392, glysoja_005087, glysoja_031921, glysoja_010946, glysoja_012389, glysoja_049994, glysoja_024885, glysoja_005774, glysoja_031969, glysoja_036351, glysoja_025200, glysoja_029822, glysoja_009414, glysoja_008961, glysoja_033139, glysoja_036480, glysoja_036472, glysoja_012988, glysoja_047166,
glysoja_041073, glysoja_029093, glysoja_038029, glysoja_047285, glysoja_036021, glysoja_001644, glysoja_022150, glysoja_038696, glysoja_042477, glysoja_036881, glysoja_024623, glysoja_018588, glysoja_005776, glysoja_015347, glysoja_005356, glysoja_006489, glysoja_022950, glysoja_012611, glysoja_036371, glysoja_044015, glysoja_045663, glysoja_045127, glysoja_003276, glysoja_035716, glysoja_030294,
glysoja_041692, glysoja_029408, glysoja_038345, glysoja_014724, glysoja_017449, glysoja_020610, glysoja_022844, glysoja_042282, glysoja_029080, glysoja_044341, glysoja_037401, glysoja_039677, glysoja_002787, glysoja_009020, glysoja_031584, glysoja_046539, glysoja_014664, glysoja_037805, glysoja_003565, glysoja_040839, glysoja_050186, glysoja_048793, glysoja_016636, glysoja_007431, glysoja_016622,
glysoja_007873, glysoja_010006, glysoja_027312, glysoja_044167, glysoja_032383, glysoja_028845, glysoja_003829, glysoja_036150, glysoja_033755, glysoja_047919, glysoja_027609, glysoja_029546, glysoja_038124, glysoja_024903, glysoja_015674, glysoja_012150, glysoja_032024, glysoja_007204, glysoja_033997, glysoja_000512, glysoja_019562, glysoja_030691, glysoja_027991, glysoja_002094, glysoja_039362,
glysoja_016345, glysoja_007298, glysoja_023302, glysoja_050238, glysoja_004229, glysoja_047950, glysoja_035469, glysoja_038020, glysoja_041694, glysoja_023901, glysoja_011949, glysoja_041578, glysoja_016639, glysoja_039234, glysoja_050050, glysoja_010878, glysoja_032635, glysoja_036654, glysoja_022338, glysoja_045719, glysoja_029430, glysoja_011732, glysoja_046244, glysoja_023621, glysoja_045212,
glysoja_029945, glysoja_050055, glysoja_030612, glysoja_029805, glysoja_041426, glysoja_001905, glysoja_026709, glysoja_005160, glysoja_013580, glysoja_002666, glysoja_011044, glysoja_040422, glysoja_030960, glysoja_031423, glysoja_019501, glysoja_019293, glysoja_012022, glysoja_040428, glysoja_031723, glysoja_011856, glysoja_032339, glysoja_021853, glysoja_047986, glysoja_016112, glysoja_007086,
glysoja_006653, glysoja_034569, glysoja_046984, glysoja_038465, glysoja_002048, glysoja_006440, glysoja_012621, glysoja_011314, glysoja_000285, glysoja_003682, glysoja_027819, glysoja_013792, glysoja_004678, glysoja_047093, glysoja_050231, glysoja_026614, glysoja_011864, glysoja_007054, glysoja_025762, glysoja_010816, glysoja_047998, glysoja_004252, glysoja_043653, glysoja_018393, glysoja_004521,
glysoja_007653, glysoja_031536, glysoja_022480, glysoja_045257, glysoja_015077, glysoja_005933, glysoja_021922, glysoja_020478, glysoja_026042, glysoja_025103, glysoja_036186, glysoja_045985, glysoja_045202, glysoja_008496, glysoja_027107, glysoja_043297, glysoja_010283, glysoja_021978, glysoja_045320, glysoja_028737, glysoja_049255, glysoja_010970, glysoja_028602, glysoja_014914, glysoja_049256,
glysoja_028805, glysoja_039263, glysoja_002841, glysoja_034355, glysoja_002293, glysoja_040253, glysoja_034873, glysoja_049274, glysoja_040340, glysoja_045060, glysoja_015814, glysoja_036942, glysoja_044658, glysoja_004374, glysoja_045387, glysoja_032667, glysoja_002718, glysoja_008012, glysoja_043153, glysoja_007370, glysoja_026698, glysoja_006868, glysoja_043502, glysoja_037894, glysoja_021612,
glysoja_049084, glysoja_010726, glysoja_036703, glysoja_006638, glysoja_030896, glysoja_000476, glysoja_023060, glysoja_047148, glysoja_037712, glysoja_040669, glysoja_012335, glysoja_046914, glysoja_009498, glysoja_004944, glysoja_016938, glysoja_032018, glysoja_038174, glysoja_039475, glysoja_000596, glysoja_011000, glysoja_028919, glysoja_013128, glysoja_005385, glysoja_023857, glysoja_034912,
glysoja_009465, glysoja_031194, glysoja_034388, glysoja_001988, glysoja_013495, glysoja_002820, glysoja_026603, glysoja_028973, glysoja_043847, glysoja_002417, glysoja_026473, glysoja_005668, glysoja_025380, glysoja_016890, glysoja_022610, glysoja_020762, glysoja_014910, glysoja_002268, glysoja_011563, glysoja_002850, glysoja_017188, glysoja_016691, glysoja_034105, glysoja_020276, glysoja_000074,
glysoja_033382, glysoja_008734, glysoja_046404, glysoja_038047, glysoja_033712, glysoja_035462, glysoja_035367, glysoja_041977, glysoja_016017, glysoja_043639, glysoja_011889, glysoja_041816, glysoja_036965, glysoja_020734, glysoja_029438, glysoja_013406, glysoja_002075, glysoja_030334, glysoja_000658, glysoja_027596, glysoja_018865, glysoja_014801, glysoja_040763, glysoja_019077, glysoja_041789,
glysoja_003092, glysoja_044600, glysoja_024092, glysoja_029433, glysoja_032795, glysoja_009193, glysoja_014823, glysoja_043983, glysoja_021103, glysoja_042430, glysoja_049685, glysoja_035846, glysoja_031942, glysoja_045022, glysoja_042979, glysoja_045994, glysoja_023866, glysoja_017969, glysoja_014690, glysoja_038764, glysoja_029339, glysoja_012855, glysoja_038558, glysoja_019533, glysoja_018863,
glysoja_009638, glysoja_036193, glysoja_023668, glysoja_008968, glysoja_035893, glysoja_024422, glysoja_033153, glysoja_018921, glysoja_048650, glysoja_025053, glysoja_014127, glysoja_045850, glysoja_005773, glysoja_041765, glysoja_047506, glysoja_033570, glysoja_005384, glysoja_027753, glysoja_029088, glysoja_025965, glysoja_032689, glysoja_024894, glysoja_006485, glysoja_000505, glysoja_010342,
glysoja_024075, glysoja_032666, glysoja_001345, glysoja_012207, glysoja_038186, glysoja_017191, glysoja_008493, glysoja_043534, glysoja_000415, glysoja_001008, glysoja_040508, glysoja_030936, glysoja_030910, glysoja_048732, glysoja_045083, glysoja_039035, glysoja_047213, glysoja_023136, glysoja_017067, glysoja_009396, glysoja_024829, glysoja_005200, glysoja_047186, glysoja_014026, glysoja_049024,
glysoja_008373, glysoja_026133, glysoja_020262, glysoja_024184, glysoja_005065, glysoja_039708, glysoja_026328, glysoja_024817, glysoja_018425, glysoja_040677, glysoja_011957, glysoja_045771, glysoja_035599, glysoja_032443, glysoja_028006, glysoja_022149, glysoja_014353, glysoja_032330, glysoja_014692, glysoja_010634, glysoja_037209, glysoja_019449, glysoja_038184, glysoja_044396, glysoja_026852,
glysoja_008059, glysoja_032408, glysoja_017105, glysoja_003106, glysoja_019747, glysoja_026747, glysoja_041885, glysoja_001048, glysoja_025162, glysoja_010468, glysoja_043105, glysoja_021406, glysoja_045518, glysoja_015933, glysoja_037748, glysoja_044630, glysoja_038542, glysoja_033029, glysoja_003588, glysoja_006574, glysoja_024140, glysoja_010779, glysoja_032404, glysoja_012502, glysoja_020176,
glysoja_032195, glysoja_036540, glysoja_044285, glysoja_028017, glysoja_020671, glysoja_050263, glysoja_041677, glysoja_013825, glysoja_027987, glysoja_002865, glysoja_033276, glysoja_024191, glysoja_008565, glysoja_011526, glysoja_002508, glysoja_019307, glysoja_031178, glysoja_048230, glysoja_021962, glysoja_049542, glysoja_048449, glysoja_049862, glysoja_047271, glysoja_005464, glysoja_018315,
glysoja_047425, glysoja_021174, glysoja_028827, glysoja_016146, glysoja_014582, glysoja_038737, glysoja_044422, glysoja_016687, glysoja_015049, glysoja_011073, glysoja_006781, glysoja_026974, glysoja_044537, glysoja_030558, glysoja_001748, glysoja_036785, glysoja_002247, glysoja_018979, glysoja_042129, glysoja_031318, glysoja_028717, glysoja_039837, glysoja_012353, glysoja_005242, glysoja_029113,
glysoja_018683, glysoja_045953, glysoja_041318, glysoja_041624, glysoja_028974, glysoja_024724, glysoja_019706, glysoja_025219, glysoja_027106, glysoja_024737, glysoja_012640, glysoja_036235, glysoja_039877, glysoja_033350, glysoja_014282, glysoja_039098, glysoja_008814, glysoja_008978, glysoja_025602, glysoja_006416, glysoja_014289, glysoja_010229, glysoja_002333, glysoja_028580, glysoja_014918,
glysoja_028777, glysoja_048585, glysoja_004710, glysoja_025980, glysoja_032495, glysoja_031292, glysoja_023781, glysoja_004401, glysoja_010541, glysoja_006696, glysoja_016256, glysoja_036448, glysoja_046350, glysoja_020209, glysoja_011274, glysoja_005307, glysoja_019613, glysoja_020892, glysoja_005948, glysoja_024820, glysoja_043738, glysoja_033786, glysoja_011432, glysoja_014149, glysoja_007055,
glysoja_044743, glysoja_021127, glysoja_025579, glysoja_046652, glysoja_005205, glysoja_018942, glysoja_025100, glysoja_048430, glysoja_018004, glysoja_043750, glysoja_000308, glysoja_036243, glysoja_042514, glysoja_008806, glysoja_034640, glysoja_009412, glysoja_032218, glysoja_011614, glysoja_031836, glysoja_006306, glysoja_029920, glysoja_017747, glysoja_013786, glysoja_003980, glysoja_033857,
glysoja_021468, glysoja_046124, glysoja_047371, glysoja_019900, glysoja_020710, glysoja_047515, glysoja_005785, glysoja_014488, glysoja_025325, glysoja_000370, glysoja_016007, glysoja_045293, glysoja_039324, glysoja_018186, glysoja_009968, glysoja_025082, glysoja_019650, glysoja_019212, glysoja_010592, glysoja_003108, glysoja_039556, glysoja_009077, glysoja_045777, glysoja_022048, glysoja_007886,
glysoja_027317, glysoja_019494, glysoja_043445, glysoja_002462, glysoja_012781, glysoja_008181, glysoja_029789, glysoja_016117, glysoja_046993, glysoja_020101, glysoja_023710, glysoja_031604, glysoja_024032, glysoja_031173, glysoja_022471, glysoja_031812, glysoja_022156, glysoja_027943, glysoja_007899, glysoja_041693, glysoja_004132, glysoja_036310, glysoja_017504, glysoja_027919, glysoja_049468,
glysoja_028901, glysoja_005781, glysoja_021614, glysoja_010216, glysoja_029219, glysoja_012570, glysoja_011703, glysoja_015060, glysoja_047336, glysoja_022005, glysoja_014530, glysoja_010429, glysoja_000665, glysoja_017336, glysoja_044650, glysoja_047666, glysoja_027813, glysoja_017928, glysoja_007047, glysoja_026725, glysoja_027171, glysoja_012548, glysoja_014676, glysoja_006209, glysoja_046426,
glysoja_010969, glysoja_047590, glysoja_046739, glysoja_038237, glysoja_047481, glysoja_047900, glysoja_011053, glysoja_047796, glysoja_009164, glysoja_011615, glysoja_020009, glysoja_005362, glysoja_030506, glysoja_005609, glysoja_023231, glysoja_033963, glysoja_044672, glysoja_032897, glysoja_042783, glysoja_033362, glysoja_024972, glysoja_039725, glysoja_015908, glysoja_028427, glysoja_006453,
glysoja_043365, glysoja_017438, glysoja_010823, glysoja_036876, glysoja_014816, glysoja_015978, glysoja_020351, glysoja_005358, glysoja_010215, glysoja_031930, glysoja_043969, glysoja_035735, glysoja_049786, glysoja_024070, glysoja_019383, glysoja_037136, glysoja_036163, glysoja_021280, glysoja_000585, glysoja_009118, glysoja_031508, glysoja_023030, glysoja_000595, glysoja_036428, glysoja_026579,
glysoja_042694, glysoja_021286, glysoja_032224, glysoja_049441, glysoja_025032, glysoja_026401, glysoja_012924, glysoja_029066, glysoja_021741, glysoja_036185, glysoja_046619, glysoja_043706, glysoja_041537, glysoja_025726, glysoja_047094, glysoja_037341, glysoja_049013, glysoja_002867, glysoja_007865, glysoja_033201, glysoja_018561, glysoja_037289, glysoja_047774, glysoja_040543, glysoja_047275,
glysoja_008702, glysoja_015011, glysoja_004427, glysoja_006597, glysoja_046169, glysoja_018628, glysoja_002756, glysoja_045555, glysoja_020171, glysoja_040438, glysoja_017000, glysoja_035324, glysoja_015948, glysoja_018084, glysoja_050064, glysoja_020111, glysoja_039749, glysoja_020279, glysoja_026397, glysoja_022124, glysoja_001647, glysoja_021020, glysoja_018465, glysoja_007096, glysoja_009798,
glysoja_025400, glysoja_048599, glysoja_037778, glysoja_021907, glysoja_034685, glysoja_023031, glysoja_028844, glysoja_031665, glysoja_050015, glysoja_048181, glysoja_011003, glysoja_031868, glysoja_021171, glysoja_046155, glysoja_034165, glysoja_022355, glysoja_043178, glysoja_035349, glysoja_041328, glysoja_045730, glysoja_004151, glysoja_032557, glysoja_021034, glysoja_010042, glysoja_008264,
glysoja_040646, glysoja_016151, glysoja_011860, glysoja_038245, glysoja_004702, glysoja_003333, glysoja_002559, glysoja_006864, glysoja_014012, glysoja_048592, glysoja_031380, glysoja_042720, glysoja_045395, glysoja_039927, glysoja_044676, glysoja_019228, glysoja_043855, glysoja_014160, glysoja_002854, glysoja_007333, glysoja_006624, glysoja_007427, glysoja_049722, glysoja_038195, glysoja_040890
